NAD(+) biosynthesis in Flavobacterium cellulosilyticum

Class: Cofactor biosynthesis. Proteins placed by automatic annotation (unreviewed entries).

Sub-pathway: iminoaspartate from L-aspartate (oxidase route)
Step 1 of 1: L-aspartate oxidase (EC 1.4.3.16). Genes: nadB (E0F76_16525, A0A4R5CBE6)
  L-aspartate + O2 = iminosuccinate + H2O2 [RHEA:25876]

Sub-pathway: quinolinate from iminoaspartate
Step 1 of 1: quinolinate synthase (EC 2.5.1.72). Genes: nadA (E0F76_16520, A0A4R5C3Z7)
  iminosuccinate + dihydroxyacetone phosphate = quinolinate + phosphate + 2 H2O + H(+) [RHEA:25888]

Sub-pathway: nicotinate D-ribonucleotide from quinolinate
Step 1 of 1: nicotinate-nucleotide diphosphorylase (carboxylating) (EC 2.4.2.19). Genes: nadC (E0F76_07945, A0A4R5CDA7)
  nicotinate beta-D-ribonucleotide + CO2 + diphosphate = quinolinate + 5-phospho-alpha-D-ribose 1-diphosphate + 2 H(+) [RHEA:12733]

Sub-pathway: deamido-NAD(+) from nicotinate D-ribonucleotide
Step 1 of 1: nicotinate-nucleotide adenylyltransferase (EC 2.7.7.18). Genes: nadD (E0F76_03490, A0A4V2Z061)
  nicotinate beta-D-ribonucleotide + ATP + H(+) = deamido-NAD(+) + diphosphate [RHEA:22860]

Sub-pathway: NAD(+) from deamido-NAD(+) (ammonia route)
Step 1 of 1: NAD(+) synthase (EC 6.3.1.5). Genes: nadE (E0F76_17900, A0A4R5C637)
  deamido-NAD(+) + NH4(+) + ATP = AMP + diphosphate + NAD(+) + H(+) [RHEA:21188]
